Blood group systems biosynthesis

Organism: Gallus gallus
Source: Reactome R-GGA-9033658; GO: oligosaccharide biosynthetic process (GO:0009312)

Inferred computationally, by protein orthology, from the curated human pathway; names of forms and residue numbers follow that pathway's proteins.

Parent pathway: Carbohydrate metabolism
Child pathways:
- Lewis blood group biosynthesis

References, PMID: 20308598, 17755773, 23716146, 29093749, 28031957, 26875891, 10880463, 27599872, 10791886, 24120598, 25696886

Genes (sub-pathways included) (13): A0A8V0X6H6, A0A8V0X6I2, B3GALT1, B3GALT2, B3GALT5, FUT4, FUT6, FUT7, FUT9, ST3GAL3, ST3GAL4, ST3GAL6, ST6GALNAC6